Organism: Nematocida ausubeli. Proteins placed by automatic annotation (unreviewed entries).

Other members. Genes: NESG_01762 (A0A086J0W0)

Pathway: selenocysteinyl-tRNA(Sec) biosynthesis (aminoacyl-trna biosynthesis) in Nematocida ausubeli.
